One subsystem of AGORA2 Escherichia coli ERR1203920, a genome-scale metabolic model of Escherichia coli ERR1203920, version 2.01: 16 reactions and 18 genes.

- D-ribulose 5-phosphate(2-) <-> D-Arabinose 5-phosphate in the cytosol. arabinose-5-phosphate isomerase (EC 5.3.1.13), encoded by ERR1203920.contigs.RAST.CDS.2151 or ERR1203920.contigs.RAST.CDS.1670 or ERR1203920.contigs.RAST.CDS.2373.
- D-Altronate -> 2-Dehydro-3-deoxy-D-gluconate + Water in the cytosol. altronate hydrolase (EC 4.2.1.7), encoded by ERR1203920.contigs.RAST.CDS.2049.
- 2-Dehydro-3-deoxy-D-gluconate + ATP -> 2-Dehydro-3-deoxy-D-gluconate 6-phosphate + ADP + proton in the cytosol. 2-dehydro-3-deoxygluconokinase (EC 2.7.1.178, 2.7.1.45), encoded by ERR1203920.contigs.RAST.CDS.1034.
- L-arabinose <-> L-Ribulose in the cytosol. L-arabinose isomerase (EC 5.3.1.4), encoded by ERR1203920.contigs.RAST.CDS.2699.
- D-glucuronate <-> D-Fructuronate in the cytosol. glucuronate isomerase (D-glucuronate) (EC 5.3.1.12), encoded by ERR1203920.contigs.RAST.CDS.2050.
- D-Mannonate + Nicotinamide adenine dinucleotide <-> D-Fructuronate + proton + Nicotinamide adenine dinucleotide - reduced in the cytosol. Mannonate oxidoreductase (EC 1.1.1.57), encoded by ERR1203920.contigs.RAST.CDS.1745 or ERR1203920.contigs.RAST.CDS.4117 or ERR1203920.contigs.RAST.CDS.728.
- D-Galacturonate <-> D-Tagaturonate in the cytosol. glucuronate isomerase (D-galacturonate) (EC 5.3.1.12), encoded by ERR1203920.contigs.RAST.CDS.2050.
- D-Altronate + Nicotinamide adenine dinucleotide <-> proton + Nicotinamide adenine dinucleotide - reduced + D-Tagaturonate in the cytosol. tagaturonate reductase (EC 1.1.1.58), encoded by ERR1203920.contigs.RAST.CDS.4141.
- 3-keto-L-gulonate-6-phosphate + proton -> Carbon dioxide + L-Xylulose 5-phosphate in the cytosol. 3-keto-L-gulonate 6-phosphate decarboxylase (EC 4.1.1.85), encoded by ERR1203920.contigs.RAST.CDS.3195.
- L-Ribulose 5-phosphate <-> L-Xylulose 5-phosphate in the cytosol. L-ribulose-5-phosphate 3-epimerase (EC 5.1.3.22, 5.-.-.-), encoded by ERR1203920.contigs.RAST.CDS.3194.
- D-Mannonate -> 2-Dehydro-3-deoxy-D-gluconate + Water in the cytosol. D-mannonate hydrolyase (EC 4.2.1.8), encoded by ERR1203920.contigs.RAST.CDS.729.
- L-Ribulose 5-phosphate <-> D-xylulose 5-phosphate(2-) in the cytosol. L-ribulose-phosphate 4-epimerase (EC 5.1.3.4), encoded by ERR1203920.contigs.RAST.CDS.2698.
- ATP + L-xylulose <-> ADP + proton + L-Xylulose 1-phosphate in the cytosol. Rhamnulokinase (EC 2.7.1.5), encoded by ERR1203920.contigs.RAST.CDS.3305.
- aldehydo-D-xylose <-> D-xylulose in the cytosol. xylose isomerase (EC 5.3.1.5), encoded by ERR1203920.contigs.RAST.CDS.990.
- 3-dehydro-L-gulonate + Nicotinamide adenine dinucleotide phosphate <-> (4R,5S)-4,5,6-trihydroxy-2,3-dioxohexanoate + proton + Nicotinamide adenine dinucleotide phosphate - reduced in the cytosol. 3-Dehydro-L-gulonate:NAD+ 2-oxidoreductase (EC 1.1.1.130), encoded by ERR1203920.contigs.RAST.CDS.980.
- (4R,5S)-4,5,6-trihydroxy-2,3-dioxohexanoate + proton + Nicotinamide adenine dinucleotide - reduced -> 3-dehydro-L-gulonate + Nicotinamide adenine dinucleotide in the cytosol. 2,3 dioxo-L-gulonate reductase (EC 1.1.1.-), encoded by ERR1203920.contigs.RAST.CDS.980.

Genes: ERR1203920.contigs.RAST.CDS.980, ERR1203920.contigs.RAST.CDS.2151, ERR1203920.contigs.RAST.CDS.1670, ERR1203920.contigs.RAST.CDS.2373, ERR1203920.contigs.RAST.CDS.2049, ERR1203920.contigs.RAST.CDS.2699, ERR1203920.contigs.RAST.CDS.1034, ERR1203920.contigs.RAST.CDS.2050, ERR1203920.contigs.RAST.CDS.3195, ERR1203920.contigs.RAST.CDS.1745, ERR1203920.contigs.RAST.CDS.4117, ERR1203920.contigs.RAST.CDS.728, ERR1203920.contigs.RAST.CDS.729, ERR1203920.contigs.RAST.CDS.3194, ERR1203920.contigs.RAST.CDS.2698, ERR1203920.contigs.RAST.CDS.3305, ERR1203920.contigs.RAST.CDS.4141, ERR1203920.contigs.RAST.CDS.990

Subsystem: Pentose and glucuronate interconversions